L-serine biosynthesis in Euzebyella marina

Class: Amino-acid biosynthesis. Proteins placed by automatic annotation (unreviewed entries).

Sub-pathway: L-serine from 3-phospho-D-glycerate
Step 1 of 3: phosphoglycerate dehydrogenase (EC 1.1.1.95); 2-oxoglutarate reductase (EC 1.1.1.399). Genes: D1013_10870 (A0A3G2L6H6)
  (2R)-3-phosphoglycerate + NAD(+) = 3-phosphooxypyruvate + NADH + H(+) [RHEA:12641]
  (R)-2-hydroxyglutarate + NAD(+) = 2-oxoglutarate + NADH + H(+) [RHEA:49612]
Step 2 of 3: phosphoserine transaminase (EC 2.6.1.52). Genes: serC (D1013_11705, A0A3G2LBT6)
  O-phospho-L-serine + 2-oxoglutarate = 3-phosphooxypyruvate + L-glutamate [RHEA:14329]
  4-(phosphooxy)-L-threonine + 2-oxoglutarate = (R)-3-hydroxy-2-oxo-4-phosphooxybutanoate + L-glutamate [RHEA:16573]
